Momilactone biosynthesis

Organism: Citrus clementina
Source: Plant Reactome R-CCL-1119308; GO: diterpene phytoalexin biosynthetic process (GO:0051502)

Inferred computationally, by protein orthology, from the curated rice pathway; names of forms and residue numbers follow that pathway's proteins.

Part of: Secondary metabolism

Steps, following the curated links (steps without a link are placed after those that make their inputs):

Step 1. geranylgeranyl diphosphate->syn-copalyl diphosphate
geranylgeranyl diphosphate → syn-copalyl diphosphate
Takes place in: plastid stroma
Catalysed by: Homologues of ent-kaurene synthase (LOC_OS04G09900.1)
Where:
  geranylgeranyl diphosphate = 2-trans,6-trans,10-trans-geranylgeranyl diphosphate
  syn-copalyl diphosphate = 5alpha,9beta,10alpha-labda-8(20),13-dien-15-yl diphosphate
  Homologues of ent-kaurene synthase (LOC_OS04G09900.1) = any of CICLE_v10023706mg, LOC18046882
Next: step 2

Step 2. syn-copalyl diphosphate->9beta-pimara-7,15-diene
syn-copalyl diphosphate → 9beta-pimara-7,15-diene
Takes place in: plastid stroma
Catalysed by: LOC18031903

Step 3. 3beta-Hydroxy-9beta-pimara-7,15-diene-19,6beta-olide->momilactone A
3beta-Hydroxy-9beta-pimara-7,15-diene-19,6beta-olide → momilactone A
Takes place in: plastid stroma
Catalysed by: Homologues of sex determination protein tasselseed-2 (LOC_OS04G10010.1)
Where:
  Homologues of sex determination protein tasselseed-2 (LOC_OS04G10010.1) = any of LOC18038754, CICLE_v10012535mg, LOC18039952, LOC18039951

Members (7): CICLE_v10012535mg, CICLE_v10023706mg, LOC18031903, LOC18038754, LOC18039951, LOC18039952, LOC18046882